# Glycerophospholipid metabolism - Methylomarinum roseum
KEGG pathway mech00564
Organism: Methylomarinum roseum (Prokaryotes > Bacteria > other Gammaproteobacteria > Methylomarinum)
Genes are placed on KEGG's reference pathway by orthology. The organism may not use every step.
Class: Metabolism > Lipid metabolism

## Phosphatidylethanolamine (PE) biosynthesis, PA => PS => PE (module M00093, complete in this genome)
1) Phosphatidate => CDP-diacylglycerol. CTP + Phosphatidate <=> Diphosphate + CDP-diacylglycerol (R01799, EC 2.7.7.41). Catalysed by phosphatidate cytidylyltransferase: Q9L42_011130.
2) CDP-diacylglycerol => Phosphatidylserine. CDP-diacylglycerol + L-Serine <=> CMP + Phosphatidylserine (R01800, EC 2.7.8.8). Catalysed by CDP-diacylglycerol---serine O-phosphatidyltransferase: pssA (Q9L42_008955).
3) Phosphatidylserine => Phosphatidylethanolamine. Phosphatidylserine <=> Phosphatidylethanolamine + CO2 (R02055, EC 4.1.1.65). Catalysed by phosphatidylserine decarboxylase: asd (Q9L42_013865), asd (Q9L42_016590).

## Further reactions
- Phosphatidylcholine => Phosphatidate. Phosphatidylcholine + H2O <=> Phosphatidate + Choline (R01310, EC 3.1.4.4). Catalysed by phospholipase D1/2: Q9L42_002350.
- 1,2-Diacyl-sn-glycerol => Phosphatidate. ATP + 1,2-Diacyl-sn-glycerol <=> ADP + Phosphatidate (R02240, EC 2.7.1.107). Catalysed by diacylglycerol kinase (ATP): Q9L42_001965.
- sn-Glycerol 3-phosphate <=> Glycerone phosphate. sn-Glycerol 3-phosphate + NAD+ <=> Glycerone phosphate + NADH + H+ (R00842, EC 1.1.1.94). Catalysed by glycerol-3-phosphate dehydrogenase (NAD(P)+): Q9L42_006425.
- 1-Acyl-sn-glycerol 3-phosphate => Phosphatidate. Phosphatidate + CoA <=> 1-Acyl-sn-glycerol 3-phosphate + Acyl-CoA (R02241, EC 2.3.1.51). Catalysed by 1-acyl-sn-glycerol-3-phosphate acyltransferase: Q9L42_006595.
- sn-Glycerol 3-phosphate <=> Glycerone phosphate. sn-Glycerol 3-phosphate + NADP+ <=> Glycerone phosphate + NADPH + H+ (R00844, EC 1.1.1.94). Catalysed by glycerol-3-phosphate dehydrogenase (NAD(P)+): Q9L42_006425.
- sn-Glycerol 3-phosphate => 1-Acyl-sn-glycerol 3-phosphate. Acyl phosphate + sn-Glycerol 3-phosphate <=> 1-Acyl-sn-glycerol 3-phosphate + Orthophosphate (R12241, EC 2.3.1.275). Catalysed by acyl phosphate:glycerol-3-phosphate acyltransferase: plsY (Q9L42_004860).
- Phosphatidylethanolamine => Phosphatidate. Phosphatidylethanolamine + H2O <=> Ethanolamine + Phosphatidate (R02051, EC 3.1.4.4). Catalysed by phospholipase D1/2: Q9L42_002350.
- 2-Acyl-sn-glycero-3-phosphoethanolamine => Phosphatidylethanolamine. Acyl-[acyl-carrier protein] + 2-Acyl-sn-glycero-3-phosphoethanolamine <=> Acyl-carrier protein + Phosphatidylethanolamine (R04864, EC 2.3.1.40). Catalysed by acyl-[acyl-carrier-protein]-phospholipid O-acyltransferase / long-chain-fatty-acid--[acyl-carrier-protein] ligase: Q9L42_000840.
- CDP-diacylglycerol => Phosphatidylglycerophosphate. CDP-diacylglycerol + sn-Glycerol 3-phosphate <=> CMP + Phosphatidylglycerophosphate (R01801, EC 2.7.8.5). Catalysed by CDP-diacylglycerol---glycerol-3-phosphate 3-phosphatidyltransferase: Q9L42_003555, Q9L42_010570, pgsA (Q9L42_010690).
- Phosphatidylglycerophosphate => Phosphatidylglycerol. Phosphatidylglycerophosphate + H2O <=> Phosphatidylglycerol + Orthophosphate (R02029, EC 3.1.3.27). Catalysed by phosphatidylglycerophosphatase A: Q9L42_011765.

## Modules complete in this genome
- Phosphatidylethanolamine (PE) biosynthesis, PA => PS => PE (M00093)
